2-deoxy-D-ribose 1-phosphate degradation in Gracilibacillus thailandensis

Class: Carbohydrate degradation. Proteins placed by automatic annotation (unreviewed entries).

Sub-pathway: D-glyceraldehyde 3-phosphate and acetaldehyde from 2-deoxy-alpha-D-ribose 1-phosphate
Step 2 of 2: deoxyribose-phosphate aldolase (EC 4.1.2.4). Genes: deoC (GH885_04365, A0A6N7QWR6)
  2-deoxy-D-ribose 5-phosphate = D-glyceraldehyde 3-phosphate + acetaldehyde [RHEA:12821]
